# Biosynthesis of enediyne antibiotics - Stigmatella aurantiaca
KEGG pathway sur01059
Organism: Stigmatella aurantiaca (Prokaryotes > Bacteria > Myxococcota > Stigmatella)
The steps and any description are KEGG's general ones. This genome's genes are matched to them by orthology.
Class: Metabolism > Metabolism of terpenoids and polyketides

[Genes]
STAUR_4299: Epoxide hydrolase 1 [K21159]
